Organism: Nitritalea halalkaliphila LW7. Proteins placed by automatic annotation (unreviewed entries).

Sub-pathway: L-homocysteine from S-adenosyl-L-homocysteine
Step 1 of 1: adenosylhomocysteinase (EC 3.13.2.1). Genes: ahcY (A3SI_04187, I5C914)
  S-adenosyl-L-homocysteine + H2O = L-homocysteine + adenosine [RHEA:21708]

Pathway: L-homocysteine biosynthesis (amino-acid biosynthesis) in Nitritalea halalkaliphila LW7.
